One subsystem of AGORA2 Leuconostoc mesenteroides subsp mesenteroides ATCC 8293, a genome-scale metabolic model of Leuconostoc mesenteroides subsp mesenteroides ATCC 8293, version 2.01: 30 reactions and 27 genes.
Reactions are grouped by the subsystem they have in other AGORA2 strains.

1. 6-phospho-beta-glucosidase, EC 3.2.1.86
   H2O + Salicin 6-phosphate => 2-(Hydroxymethyl)phenol + D-Glucose 6-phosphate  (cytoplasm)
   Genes: LEUM_RS04520 or LEUM_RS04520 or LEUM_RS04395 or LEUM_RS04395

2. alpha-D-Glucose 6-phosphate ketol-isomerase, EC 5.3.1.9
   D-Glucose 6-phosphate <=> beta-D-glucose 6-phosphate  (cytoplasm)
   Genes: LEUM_RS01720 or LEUM_RS01720

3. beta-D-Glucose 6-phosphate ketol-isomerase, EC 5.3.1.9
   beta-D-glucose 6-phosphate <=> D-Fructose 6-phosphate  (cytoplasm)
   Genes: LEUM_RS01720 or LEUM_RS01720

4. Phosphofructokinase, EC 2.7.1.11
   ATP + D-Fructose 6-phosphate => ADP + D-Fructose 1,6-bisphosphate + H+  (cytoplasm)

5. Fructose-Bisphosphate Aldolase, EC 4.1.2.13
   D-Fructose 1,6-bisphosphate <=> Dihydroxyacetone phosphate + Glyceraldehyde 3-phosphate  (cytoplasm)

6. Triose-Phosphate Isomerase, EC 5.3.1.1
   Dihydroxyacetone phosphate <=> Glyceraldehyde 3-phosphate  (cytoplasm)
   Genes: 203120.7.246_45.peg

7. Glyceraldehyde-3-Phosphate Dehydrogenase, EC 1.2.1.12, 1.2.1.59
   Glyceraldehyde 3-phosphate + NAD+ + phosphate <=> 3-Phospho-D-glyceroyl phosphate + H+ + NADH  (cytoplasm)

8. Phosphoglycerate Kinase, EC 2.7.2.3
   3-Phospho-D-glycerate + ATP <=> 3-Phospho-D-glyceroyl phosphate + ADP  (cytoplasm)
   Genes: 203120.7.1881_30.peg

9. Glucose-6-Phosphate Isomerase, EC 5.3.1.9
   D-Glucose 6-phosphate <=> D-Fructose 6-phosphate  (cytoplasm)
   Genes: 203120.7.361_27.peg

10. phosphoglucomutase, EC 5.4.2.2
   beta D-Glucose 1-phosphate <=> beta-D-glucose 6-phosphate  (cytoplasm)
   Genes: pgmB or pgmB or pgmB or pgmB or pgmB or pgmB or pgmB or pgmB

11. Phosphoglucomutase, EC 5.4.2.2, 5.4.2.5, 5.4.2.8
   D-Glucose 1-phosphate <=> D-Glucose 6-phosphate  (cytoplasm)
   Genes: LEUM_RS02960 or LEUM_RS02960 or pgmB or pgmB or pgmB or pgmB

12. Salicin 6 phosphate glucohydrolase, EC 3.2.1.86
   H2O + Salicin 6-phosphate => 2-(Hydroxymethyl)phenol + beta-D-glucose 6-phosphate  (cytoplasm)
   Genes: LEUM_RS04520 or LEUM_RS04520 or LEUM_RS04395 or LEUM_RS04395 or LEUM_RS04395 or LEUM_RS04395 or LEUM_RS04520 or LEUM_RS04520

13. Arbutin 6-phosphate glucohydrolase, EC 3.2.1.86
   Arbutin 6-phosphate + H2O => D-Glucose 6-phosphate + Hydroquinone  (cytoplasm)
   Genes: LEUM_RS04520 or LEUM_RS04520 or LEUM_RS04395 or LEUM_RS04395

14. Arbutin 6-phosphate glucohydrolase, EC 3.2.1.86
   Arbutin 6-phosphate + H2O => beta-D-glucose 6-phosphate + Hydroquinone  (cytoplasm)
   Genes: LEUM_RS04520 or LEUM_RS04520 or LEUM_RS04395 or LEUM_RS04395 or LEUM_RS04520 or LEUM_RS04520 or LEUM_RS04395 or LEUM_RS04395

15. Acetyl Coenzyme A Synthetase, EC 6.2.1.1
   Acetate + ATP + CoA => Acetyl-CoA + AMP + Diphosphate  (cytoplasm)

16. pyruvate dehydrogenase (dihydrolipoamide) reversible, EC 2.3.1.12
   S-Acetyldihydrolipoamide + CoA <=> Acetyl-CoA + dihydrolipoamide  (cytoplasm)
   Genes: LEUM_RS03600

17. pyruvate dehydrogenase (dihydrolipoamide dehydrogenase), EC 1.8.1.4
   dihydrolipoamide + NAD+ => H+ + lipoamide + NADH  (cytoplasm)
   Genes: lpdA

18. alpha-D-Hexose 1-phosphate 1,6-phosphomutase
   alpha-D-Hexose 1-phosphate <=> alpha-D-Hexose 6-phosphate  (cytoplasm)
   Genes: pgmB or pgmB or pgmB or pgmB

19. alcohol dehydrogenase (ethanol), EC 1.1.1.1, 1.1.1.71
   Ethanol + NAD+ <=> Acetaldehyde + H+ + NADH  (cytoplasm)
   Genes: adhE or adhP or LEUM_RS02945 or LEUM_RS02945 or adhP or adhE

20. 6-phospho-beta-glucosidase, EC 3.2.1.86
   6-Phospho-beta-D-glucosyl-(1,4)-D-glucose + H2O => D-Glucose 6-phosphate + D-glucose  (cytoplasm)
   Genes: LEUM_RS04520 or LEUM_RS04520 or LEUM_RS04395 or LEUM_RS04395 or LEUM_RS04520 or LEUM_RS04520 or LEUM_RS04395 or LEUM_RS04395

21. aldose 1-epimerase (glucose), reversible, EC 5.1.3.3
   beta D-glucose <=> D-glucose  (cytoplasm)
   Genes: LEUM_RS06400 or LEUM_RS04865

22. Hexokinase (D-Glucose:ATP), EC 2.7.1.1, 2.7.1.2
   ATP + D-glucose => ADP + D-Glucose 6-phosphate + H+  (cytoplasm)
   Genes: LEUM_RS03295 or LEUM_RS03295

23. Enolase, EC 4.2.1.11
   D-Glycerate 2-phosphate <=> H2O + Phosphoenolpyruvate  (cytoplasm)
   Genes: 203120.7.247_3.peg

24. Pyruvate Kinase, EC 2.7.1.40
   ADP + H+ + Phosphoenolpyruvate => ATP + Pyruvate  (cytoplasm)
   Genes: 203120.7.770_36.peg

25. L-Lactate Dehydrogenase, EC 1.1.1.27
   L-lactate + NAD+ <=> H+ + NADH + Pyruvate  (cytoplasm)
   Genes: LEUM_RS00385 or LEUM_RS00385

26. fructose-1-phosphate kinase, EC 2.7.1.56
   ATP + D-Fructose 1-phosphate => ADP + D-Fructose 1,6-bisphosphate + H+  (cytoplasm)
   Genes: LEUM_RS05215 or LEUM_RS04300 or LEUM_RS06410 or LEUM_RS06410 or LEUM_RS05215 or LEUM_RS04300

27. ATPD-glucose 6-phosphotransferase, EC 2.7.1.1
   ATP + beta D-glucose => ADP + beta-D-glucose 6-phosphate + H+  (cytoplasm)
   Genes: LEUM_RS03295 or LEUM_RS03295

28. 3-Phospho-D-erythronate hydro-lyase
   3-Phospho-D-erythronate <=> H2O + Phosphoenol-4-deoxy-3-tetrulosonate  (cytoplasm)
   Genes: menC or menC

29. Phosphofructokinase, EC 2.7.1.11
   ATP + D-Tagatose 6-phosphate => ADP + H+ + D-Tagatose 1,6-biphosphate  (cytoplasm)
   Genes: LEUM_RS01415 or LEUM_RS03015 or LEUM_RS04300 or LEUM_RS05215 or LEUM_RS06410 or LEUM_RS06410 or LEUM_RS05215 or LEUM_RS04300

30. Phosphoglycerate Mutase, EC 5.4.2.1, 5.4.2.11, 5.4.2.12
   D-Glycerate 2-phosphate <=> 3-Phospho-D-glycerate  (cytoplasm)
   Genes: 203120.7.1585_33.peg or 203120.7.1840_33.peg

Genes: LEUM_RS04520, LEUM_RS04395, pgmB, adhE, adhP, LEUM_RS02945, 203120.7.247_3.peg, LEUM_RS05215, LEUM_RS04300, LEUM_RS06410, LEUM_RS01720, LEUM_RS06400, LEUM_RS04865, LEUM_RS03295, LEUM_RS00385, LEUM_RS03600, lpdA, menC, LEUM_RS01415, LEUM_RS03015, 203120.7.361_27.peg, 203120.7.1881_30.peg, 203120.7.1585_33.peg, 203120.7.1840_33.peg, LEUM_RS02960, 203120.7.770_36.peg, 203120.7.246_45.peg

Subsystem: Glycolysis/gluconeogenesis